One subsystem of EMBL GEMs Chlamydophila pecorum E58, a genome-scale metabolic model of Chlamydophila pecorum E58: 7 reactions and 8 genes.
The model file names no subsystems; reactions are grouped by the subsystem or pathway that their identifiers have in BiGG, VMH, KEGG or MetaCyc, so a group may be only a fragment of its pathway.

1. Acetyl-CoA carboxylase, EC 6.4.1.2
   Acetyl-CoA + ATP + Bicarbonate → ADP + H+ + Malonyl-CoA + Phosphate  (cytosol)
   Genes: WP_013712715.1 and MarsBar_RS03235 [WP_013712749_1] and WP_013712956.1 and accB [WP_013712957_1]

2. Malonyl-CoA-ACP transacylase, EC 2.3.1.86
   Acyl carrier protein + Malonyl-CoA ⇌ CoA + Malonyl-[acyl-carrier protein]  (cytosol)
   Genes: WP_013712861.1 or (WP_013712861.1 and acpP [WP_013712863_1])

3. Beta-ketoacyl-ACP synthase, EC 2.3.1.86
   Acetyl-ACP + H+ + Malonyl-[acyl-carrier protein] → Acyl carrier protein + Acetoacetyl-ACP + CO2  (cytosol)
   Genes: WP_013712860.1

4. Acetyl-CoA ACP transacylase, EC 2.3.1.86
   Acyl carrier protein + Acetyl-CoA ⇌ Acetyl-ACP + CoA  (cytosol)
   Genes: WP_013712860.1 or (WP_013712860.1 and acpP [WP_013712863_1])

5. Beta-ketoacyl-ACP synthase (2), EC 2.3.1.180
   Acetyl-CoA + H+ + Malonyl-[acyl-carrier protein] → Acetoacetyl-ACP + CO2 + CoA  (cytosol)
   Genes: WP_013712860.1

6. Malonyl-ACP decarboxylase, EC 4.1.1.87
   H+ + Malonyl-[acyl-carrier protein] → Acetyl-ACP + CO2  (cytosol)
   Genes: WP_013712860.1

7. 3-hydroxyacyl-CoA dehydratase (3-hydroxyoctadecanoyl-CoA), EC 4.2.1.134
   (S)-3-Hydroxyoctadecanoyl-CoA ⇌ H2O + Trans-Octadec-2-enoyl-CoA  (cytosol)
   Genes: fabZ [WP_013712470_1]

Subsystem: Membrane Lipid Metabolism